Efferocytosis - Pseudorhodoplanes sinuspersici
KEGG pathway psin04148
Organism: Pseudorhodoplanes sinuspersici (Prokaryotes > Bacteria > Alphaproteobacteria > Pseudorhodoplanes)
Derived from the reference map by orthology, which does not show that the pathway is active here.
Class: Cellular Processes > Transport and catabolism

## Genes
- CAK95_12915: ornithine decarboxylase [K01581; EC 4.1.1.17]
- CAK95_00565: ubiquinol-cytochrome c reductase iron-sulfur subunit [K00411; EC 7.1.1.8]
